One subsystem of EMBL GEMs Pelagibaca abyssi JLT2014, a genome-scale metabolic model of Pelagibaca abyssi JLT2014: 13 reactions and 13 genes.
The model file names no subsystems; reactions are grouped by the subsystem or pathway that their identifiers have in BiGG, VMH, KEGG or MetaCyc, so a group may be only a fragment of its pathway.

- Sedoheptulose 1,7-bisphosphate ⇌ Dihydroxyacetone phosphate + D-Erythrose 4-phosphate in the cytosol. Sedoheptulose 1,7-bisphosphate D-glyceraldehyde-3-phosphate-lyase (EC 4.1.2.13), encoded by WP_076702735.1 or WP_076703792.1.
- Glyceraldehyde 3-phosphate + Sedoheptulose 7-phosphate ⇌ D-Erythrose 4-phosphate + D-Fructose 6-phosphate in the cytosol. Transaldolase (EC 2.2.1.2), encoded by WP_076697036.1.
- D-Erythrose 4-phosphate + D-Xylulose 5-phosphate ⇌ D-Fructose 6-phosphate + Glyceraldehyde 3-phosphate in the cytosol. Transketolase (EC 2.2.1.1), encoded by WP_076702741.1 or WP_076704882.1.
- Alpha-D-Ribose 5-phosphate + D-Xylulose 5-phosphate ⇌ Glyceraldehyde 3-phosphate + Sedoheptulose 7-phosphate in the cytosol. Transketolase (EC 2.2.1.1), encoded by WP_076702741.1 or WP_076704882.1.
- D-Glucose 6-phosphate + NADP+ ⇌ 6-phospho-D-glucono-1,5-lactone + H+ + NADPH in the cytosol. Glucose 6-phosphate dehydrogenase (EC 1.1.1.49), encoded by WP_076703704.1.
- 6-phospho-D-glucono-1,5-lactone + H2O → 6-Phospho-D-gluconate + H+ in the cytosol. 6-phosphogluconolactonase (EC 3.1.1.31), encoded by WP_083716913.1.
- 6-Phospho-D-gluconate → 2-Dehydro-3-deoxy-D-gluconate 6-phosphate + H2O in the cytosol. 6-phosphogluconate dehydratase (EC 4.2.1.12), encoded by WP_076705177.1.
- 2-Dehydro-3-deoxy-D-gluconate 6-phosphate → Glyceraldehyde 3-phosphate + Pyruvate in the cytosol. 2-dehydro-3-deoxy-phosphogluconate aldolase (EC 4.1.2.55), encoded by WP_076706100.1.
- 6-Phospho-D-gluconate + NADP+ → CO2 + NADPH + D-Ribulose 5-phosphate in the cytosol. Phosphogluconate dehydrogenase (EC 1.1.1.44), encoded by WP_076705584.1.
- D-Ribulose 5-phosphate ⇌ D-Xylulose 5-phosphate in the cytosol. Ribulose 5-phosphate 3-epimerase (EC 5.1.3.1), encoded by WP_076702729.1.
- Alpha-D-Ribose 5-phosphate ⇌ D-Ribulose 5-phosphate in the cytosol. Ribose-5-phosphate isomerase (EC 5.3.1.6), encoded by WP_076705429.1.
- D-Glucose 6-phosphate ⇌ Beta D glucose 6 phosphate in the cytosol. Glucose 6 phosphate isomerase (EC 5.3.1.9), encoded by WP_076703706.1.
- NADP+ + Beta D glucose 6 phosphate → 6-phospho-D-glucono-1,5-lactone + H+ + NADPH in the cytosol. Beta-D-Glucose-6-phosphate NADP+ 1-oxoreductase (EC 1.1.1.49), encoded by WP_076703704.1.

Genes: WP_076706100.1, WP_076705177.1, WP_076702735.1, WP_076703792.1, WP_076703704.1, WP_076703706.1, WP_076705584.1, WP_083716913.1, WP_076702729.1, WP_076705429.1, WP_076697036.1, WP_076702741.1, WP_076704882.1

Subsystem: Pentose phosphate pathway